Transport, Inner Membrane in Haemophilus parasuis SH0165
Subsystem of EMBL GEMs Haemophilus parasuis SH0165, a genome-scale metabolic model of Haemophilus parasuis SH0165. It holds 131 reactions and 80 genes.
The model file names no subsystems; reactions are grouped by the subsystem or pathway that their identifiers have in BiGG, VMH, KEGG or MetaCyc, so a group may be only a fragment of its pathway.

1. 1,2 diacylglycerol transport via flipping (periplasm to cytoplasm, n-C12:0)
   1,2-Diacyl-sn-glycerol (didodecanoyl, n-C12:0) [periplasm] => 1,2-Diacyl-sn-glycerol (didodecanoyl, n-C12:0) [cytosol]

2. 1,2 diacylglycerol transport via flipping (periplasm to cytoplasm, n-C14:0)
   1,2-Diacyl-sn-glycerol (ditetradecanoyl, n-C14:0) [periplasm] => 1,2-Diacyl-sn-glycerol (ditetradecanoyl, n-C14:0) [cytosol]

3. 1,2 diacylglycerol transport via flipping (periplasm to cytoplasm, n-C14:1)
   1,2-Diacyl-sn-glycerol (ditetradec-7-enoyl, n-C14:1) [periplasm] => 1,2-Diacyl-sn-glycerol (ditetradec-7-enoyl, n-C14:1) [cytosol]

4. 1,2 diacylglycerol transport via flipping (periplasm to cytoplasm, n-C16:0)
   1,2-Diacyl-sn-glycerol (dihexadecanoyl, n-C16:0) [periplasm] => 1,2-Diacyl-sn-glycerol (dihexadecanoyl, n-C16:0) [cytosol]

5. 1,2 diacylglycerol transport via flipping (periplasm to cytoplasm, n-C16:1)
   1,2-Diacyl-sn-glycerol (dihexadec-9-enoyl, n-C16:1) [periplasm] => 1,2-Diacyl-sn-glycerol (dihexadec-9-enoyl, n-C16:1) [cytosol]

6. 1,2 diacylglycerol transport via flipping (periplasm to cytoplasm, n-C18:0)
   1,2-Diacyl-sn-glycerol (dioctadecanoyl, n-C18:0) [periplasm] => 1,2-Diacyl-sn-glycerol (dioctadecanoyl, n-C18:0) [cytosol]

7. 1,2 diacylglycerol transport via flipping (periplasm to cytoplasm, n-C18:1)
   1,2-Diacyl-sn-glycerol (dioctadec-11-enoyl, n-C18:1) [periplasm] => 1,2-Diacyl-sn-glycerol (dioctadec-11-enoyl, n-C18:1) [cytosol]

8. 2-Acyl-sn-glycero-3-phosphoethanolamine (n-C14:1) transporter via facilitated diffusion (periplasm)
   2-Acyl-sn-glycero-3-phosphoethanolamine (n-C14:1) [periplasm] => 2-Acyl-sn-glycero-3-phosphoethanolamine (n-C14:1) [cytosol]

9. 2-Acyl-sn-glycero-3-phosphoglycerol (n-C14:1) transporter via facilitated diffusion (periplasm)
   2-Acyl-sn-glycero-3-phosphoglycerol (n-C14:1) [periplasm] => 2-Acyl-sn-glycero-3-phosphoglycerol (n-C14:1) [cytosol]

10. 5-Dehydro-D-gluconate transport via proton symport, reversible (periplasm)
   5-Dehydro-D-gluconate [periplasm] + H+ [periplasm] <=> 5-Dehydro-D-gluconate [cytosol] + H+ [cytosol]
   Genes: J1G47_RS03695

11. Acetaldehyde reversible transport (periplasm)
   Acetaldehyde [periplasm] <=> Acetaldehyde [cytosol]
   Genes: none (spontaneous)

12. N-Acetyl-D-glucosamine transport via PEP:Pyr PTS  (periplasm)
   Phosphoenolpyruvate [cytosol] + N-Acetyl-D-glucosamine [periplasm] => N-Acetyl-D-glucosamine 6-phosphate [cytosol] + Pyruvate [cytosol]
   Genes: crr and ptsH and WP_015939543.1 and WP_041603148.1

13. N-acetyl-D-mannosamine transport via PTS  (periplasm)
   Phosphoenolpyruvate [cytosol] + N-Acetyl-D-mannosamine [periplasm] => N-Acetyl-D-mannosamine 6-phosphate [cytosol] + Pyruvate [cytosol]
   Genes: (WP_005713260.1 and WP_005713262.1 and ptsH and J1G47_RS10730) or (WP_005713260.1 and WP_005713262.1 and ptsH and J1G47_RS10730 and WP_015939543.1)

14. Adenine transport via proton symport (reversible) (periplasm)
   Adenine [periplasm] + H+ [periplasm] <=> Adenine [cytosol] + H+ [cytosol]
   Genes: WP_005712834.1

15. L-alanine transport via ABC system (periplasm)
   ATP [cytosol] + H2O [cytosol] + L-Alanine [periplasm] => ADP [cytosol] + L-Alanine [cytosol] + H+ [cytosol] + Phosphate [cytosol]

16. D-alanyl-D-alanine (DalaDala) transport via ABC system (periplasm)
   ATP [cytosol] + H2O [cytosol] + D-Alanyl-D-alanine [periplasm] => ADP [cytosol] + D-Alanyl-D-alanine [cytosol] + H+ [cytosol] + Phosphate [cytosol]
   Genes: (J1G47_RS08015 and WP_005712949.1 and dppD and J1G47_RS08010 and J1G47_RS08030) or (WP_005712949.1 and dppD and J1G47_RS02745 and J1G47_RS08010 and J1G47_RS08030)

17. L-asparate transport via proton symport (3 H) (periplasm)
   L-Aspartate [periplasm] + 3 H+ [periplasm] => L-Aspartate [cytosol] + 3 H+ [cytosol]
   Genes: WP_015940055.1 or WP_041603164.1

18. L-Cysteinylglycine (Cys-Gly) transport via ABC system (periplasm)
   ATP [cytosol] + H2O [cytosol] + Cys-Gly [periplasm] => ADP [cytosol] + Cys-Gly [cytosol] + H+ [cytosol] + Phosphate [cytosol]
   Genes: (J1G47_RS08015 and WP_005712949.1 and dppD and J1G47_RS08010 and J1G47_RS08030) or (WP_005712949.1 and dppD and J1G47_RS02745 and J1G47_RS08010 and J1G47_RS08030)

19. Chitobiose transport via PEP:Pyr PTS (periplasm)
   Phosphoenolpyruvate [cytosol] + N,N'-diacetylchitobiose [periplasm] => Diacetylchitobiose-6-phosphate [cytosol] + Pyruvate [cytosol]
   Genes: WP_015939543.1

20. CO2 transporter via diffusion (periplasm)
   CO2 [periplasm] <=> CO2 [cytosol]
   Genes: none (spontaneous)

21. L-cysteine export via ABC system (cytoplasm to periplasm), EC 3.6.3.21
   ATP [cytosol] + L-Cysteine [cytosol] + H2O [cytosol] => ADP [cytosol] + H+ [cytosol] + Phosphate [cytosol] + L-Cysteine [periplasm]
   Genes: WP_012621621.1 and WP_012621622.1

22. D-lactate transport via proton symport (periplasm)
   H+ [periplasm] + D-Lactate [periplasm] <=> H+ [cytosol] + D-Lactate [cytosol]
   Genes: J1G47_RS07145

23. Fructose-6-phosphate transport via phosphate antiport (periplasm)
   2 Phosphate [cytosol] + D-Fructose 6-phosphate [periplasm] => D-Fructose 6-phosphate [cytosol] + 2 Phosphate [periplasm]
   Genes: uhpT

24. Formaldehyde transport via diffusion (periplasm)
   Formaldehyde [periplasm] <=> Formaldehyde [cytosol]
   Genes: none (spontaneous)

25. Iron (II) transport via ABC system (GTP) (periplasm)
   GTP [cytosol] + H2O [cytosol] + Fe2+ [periplasm] => Fe2+ [cytosol] + GDP [cytosol] + H+ [cytosol] + Phosphate [cytosol]
   Genes: WP_010787277.1

26. Iron (III) transport via ABC system (GTP) (periplasm)
   GTP [cytosol] + H2O [cytosol] + Fe3+ [periplasm] => Fe3+ [cytosol] + GDP [cytosol] + H+ [cytosol] + Phosphate [cytosol]
   Genes: WP_010787277.1

27. Ferrioxamine E fe transport via ABC system periplasm
   ATP [cytosol] + H2O [cytosol] + Ferrioxamine-E-fe [periplasm] => ADP [cytosol] + H+ [cytosol] + Phosphate [cytosol] + Ferrioxamine-E-fe [cytosol]

28. Ferrioxamine E facilitated transport periplasm
   Ferrioxamine-E [periplasm] <=> Ferrioxamine-E [cytosol]

29. Fructose transport via PEP:Pyr PTS (f6p generating) (periplasm)
   Phosphoenolpyruvate [cytosol] + D-Fructose [periplasm] => D-Fructose 6-phosphate [cytosol] + Pyruvate [cytosol]
   Genes: (WP_005713260.1 and WP_005713262.1 and ptsH and J1G47_RS10730) or (WP_005713260.1 and WP_005713262.1 and ptsH and J1G47_RS10730 and WP_015939543.1)

30. L-fucose transport via proton symport (periplasm)
   L-Fucose [periplasm] + H+ [periplasm] <=> L-Fucose [cytosol] + H+ [cytosol]

31. Fumarate transport via proton symport (3 H) (periplasm)
   Fumarate [periplasm] + 3 H+ [periplasm] => Fumarate [cytosol] + 3 H+ [cytosol]
   Genes: WP_015940055.1 or WP_041603164.1

32. Succinate:fumarate antiporter (periplasm)
   Succinate [cytosol] + Fumarate [periplasm] <=> Fumarate [cytosol] + Succinate [periplasm]
   Genes: WP_015940055.1 or WP_041603164.1

33. Succintate transport via proton symport (3 H) (periplasm)
   3 H+ [periplasm] + Succinate [periplasm] => 3 H+ [cytosol] + Succinate [cytosol]
   Genes: WP_015940055.1 or WP_041603164.1

34. Glucose-6-phosphate transport via phosphate antiport (periplasm)
   2 Phosphate [cytosol] + D-Glucose 6-phosphate [periplasm] => D-Glucose 6-phosphate [cytosol] + 2 Phosphate [periplasm]
   Genes: uhpT

35. D-galactose transport via ABC system (periplasm), EC 3.6.3.17
   ATP [cytosol] + H2O [cytosol] + D-Galactose [periplasm] => ADP [cytosol] + D-Galactose [cytosol] + H+ [cytosol] + Phosphate [cytosol]
   Genes: WP_012621731.1 and WP_012621732.1 and mglC

36. Galactitol transport via PEP:Pyr PTS (periplasm)
   Phosphoenolpyruvate [cytosol] + Galactitol [periplasm] => Galactitol 1-phosphate [cytosol] + Pyruvate [cytosol]

37. D-Glucosamine 6-phosphate transport via phosphate antiport (periplasm)
   2 Phosphate [cytosol] + D-Glucosamine 6-phosphate [periplasm] => D-Glucosamine 6-phosphate [cytosol] + 2 Phosphate [periplasm]
   Genes: uhpT

38. D-glucosamine transport via PEP:Pyr PTS (periplasm)
   Phosphoenolpyruvate [cytosol] + D-Glucosamine [periplasm] => D-Glucosamine 6-phosphate [cytosol] + Pyruvate [cytosol]
   Genes: (WP_005713260.1 and WP_005713262.1 and ptsH and J1G47_RS10730) or (WP_005713260.1 and WP_005713262.1 and ptsH and J1G47_RS10730 and WP_015939543.1)

39. D-glucose transport via ABC system (periplasm), EC 3.6.3.17
   ATP [cytosol] + H2O [cytosol] + D-Glucose [periplasm] => ADP [cytosol] + D-Glucose [cytosol] + H+ [cytosol] + Phosphate [cytosol]
   Genes: WP_012621731.1 and WP_012621732.1 and mglC

40. D-gluconate transport via proton symport, reversible (periplasm)
   D-Gluconate [periplasm] + H+ [periplasm] <=> D-Gluconate [cytosol] + H+ [cytosol]
   Genes: J1G47_RS03695 or J1G47_RS03420

41. D-glucose transport via PEP:Pyr PTS (periplasm)
   Phosphoenolpyruvate [cytosol] + D-Glucose [periplasm] => D-Glucose 6-phosphate [cytosol] + Pyruvate [cytosol]
   Genes: (crr and ptsH) or (WP_005713260.1 and WP_005713262.1 and ptsH and J1G47_RS10730) or (crr and ptsH and WP_015939543.1 and WP_041603148.1) or (WP_005713260.1 and WP_005713262.1 and ptsH and J1G47_RS10730 and WP_015939543.1)

42. Na+/glutamate symport (periplasm)
   L-Glutamate [periplasm] + Sodium [periplasm] => L-Glutamate [cytosol] + Sodium [cytosol]
   Genes: WP_049753175.1

43. Glycine betaine transport via ABC system (periplasm)
   ATP [cytosol] + H2O [cytosol] + Glycine betaine [periplasm] => ADP [cytosol] + Glycine betaine [cytosol] + H+ [cytosol] + Phosphate [cytosol]

44. Sn-Glycerol 2-phosphate transport via ABC system (periplasm)
   ATP [cytosol] + H2O [cytosol] + Glycerol 2-phosphate [periplasm] => ADP [cytosol] + Glycerol 2-phosphate [cytosol] + H+ [cytosol] + Phosphate [cytosol]

45. Glycerol-3-phosphate : phosphate antiporter (periplasm)
   Phosphate [cytosol] + Glycerol 3-phosphate [periplasm] => Glycerol 3-phosphate [cytosol] + Phosphate [periplasm]
   Genes: WP_080513269.1

46. D-glycerate transport via proton symport, reversible (periplasm)
   (R)-Glycerate [periplasm] + H+ [periplasm] <=> (R)-Glycerate [cytosol] + H+ [cytosol]

47. Glycolate transport via proton symport, reversible (periplasm)
   Glycolate [periplasm] + H+ [periplasm] <=> Glycolate [cytosol] + H+ [cytosol]
   Genes: J1G47_RS07145

48. Glycerol transport via channel (periplasm)
   Glycerol [cytosol] <=> Glycerol [periplasm]
   Genes: none (spontaneous)

49. H2O transport via diffusion (periplasm)
   H2O [periplasm] <=> H2O [cytosol]
   Genes: none (spontaneous)

50. H2s transport (periplasm)
   Hydrogen sulfide [cytosol] => Hydrogen sulfide [periplasm]
   Genes: none (spontaneous)

51. Hydrogen transport diffusion (periplasm)
   H2 [periplasm] <=> H2 [cytosol]
   Genes: none (spontaneous)

52. L-idonate transport via proton symport, reversible (periplasm), EC 3.6.3
   H+ [periplasm] + L-Idonate [periplasm] <=> H+ [cytosol] + L-Idonate [cytosol]
   Genes: J1G47_RS03695

53. Na+/myo-inositol symporter (periplasm)
   Myo-Inositol [periplasm] + Sodium [periplasm] => Myo-Inositol [cytosol] + Sodium [cytosol]
   Genes: WP_015939924.1

54. Inosine transport in via proton symport (periplasm)
   H+ [periplasm] + Inosine [periplasm] <=> H+ [cytosol] + Inosine [cytosol]

55. KDO(2)-lipid IV A transport via ABC system (periplasm)
   ATP [cytosol] + H2O [cytosol] + KDO(2)-lipid IV(A) [cytosol] => ADP [cytosol] + H+ [cytosol] + Phosphate [cytosol] + KDO(2)-lipid IV(A) [periplasm]
   Genes: WP_015940073.1

56. L-alanyl-L-glutamate transport in via proton symport (periplasm)
   L-alanine-L-glutamate [periplasm] + H+ [periplasm] => L-alanine-L-glutamate [cytosol] + H+ [cytosol]

57. L-lactate reversible transport via proton symport (periplasm)
   H+ [periplasm] + L-Lactate [periplasm] <=> H+ [cytosol] + L-Lactate [cytosol]
   Genes: J1G47_RS07145

58. L-lysine transport out via proton antiport (cytoplasm to periplasm)
   L-Lysine [cytosol] + H+ [periplasm] => H+ [cytosol] + L-Lysine [periplasm]
   Genes: WP_012621850.1

59. Malate transport via proton symport (3 H) (periplasm)
   3 H+ [periplasm] + L-Malate [periplasm] => 3 H+ [cytosol] + L-Malate [cytosol]
   Genes: WP_015940055.1 or WP_041603164.1

60. Maltose transport via ABC system (periplasm), EC 3.6.3.19
   ATP [cytosol] + H2O [cytosol] + Maltose [periplasm] => ADP [cytosol] + H+ [cytosol] + Maltose [cytosol] + Phosphate [cytosol]
   Genes: malG and WP_010785746.1 and WP_012621626.1 and WP_012621628.1

61. Maltohexaose transport via ABC system (periplasm)
   ATP [cytosol] + H2O [cytosol] + Maltohexaose [periplasm] => ADP [cytosol] + H+ [cytosol] + Maltohexaose [cytosol] + Phosphate [cytosol]
   Genes: malG and WP_010785746.1 and WP_012621626.1 and WP_012621628.1

62. Maltopentaose transport via ABC system (periplasm)
   ATP [cytosol] + H2O [cytosol] + Maltopentaose [periplasm] => ADP [cytosol] + H+ [cytosol] + Maltopentaose [cytosol] + Phosphate [cytosol]
   Genes: malG and WP_010785746.1 and WP_012621626.1 and WP_012621628.1

63. Maltotriose transport via ABC system (periplasm), EC 3.6.3
   ATP [cytosol] + H2O [cytosol] + Maltotriose [periplasm] => ADP [cytosol] + H+ [cytosol] + Maltotriose [cytosol] + Phosphate [cytosol]
   Genes: malG and WP_010785746.1 and WP_012621626.1 and WP_012621628.1

64. Maltotetraose transport via ABC system (periplasm), EC 3.6.3
   ATP [cytosol] + H2O [cytosol] + Maltotetraose [periplasm] => ADP [cytosol] + H+ [cytosol] + Maltotetraose [cytosol] + Phosphate [cytosol]
   Genes: malG and WP_010785746.1 and WP_012621626.1 and WP_012621628.1

65. Mannose-6-phosphate transport via phosphate antiport (periplasm)
   2 Phosphate [cytosol] + D-Mannose 6-phosphate [periplasm] => D-Mannose 6-phosphate [cytosol] + 2 Phosphate [periplasm]
   Genes: uhpT

66. D-mannose transport via PEP:Pyr PTS (periplasm)
   Phosphoenolpyruvate [cytosol] + D-Mannose [periplasm] => D-Mannose 6-phosphate [cytosol] + Pyruvate [cytosol]
   Genes: (WP_005713260.1 and WP_005713262.1 and ptsH and J1G47_RS10730) or (WP_005713260.1 and WP_005713262.1 and ptsH and J1G47_RS10730 and WP_015939543.1)

67. Melibiose transport in via antiport (periplasm)
   Melibiose [cytosol] + H+ [periplasm] => H+ [cytosol] + Melibiose [periplasm]

68. L-methionine transport via ABC system (periplasm)
   ATP [cytosol] + H2O [cytosol] + L-Methionine [periplasm] => ADP [cytosol] + H+ [cytosol] + L-Methionine [cytosol] + Phosphate [cytosol]
   Genes: (WP_010786920.1 and WP_012621735.1) or (WP_005712875.1 and WP_010786920.1 and WP_012621735.1)

69. Manganese (Mn+2) transport in via proton symport (periplasm)
   H+ [periplasm] + Mn2+ [periplasm] => H+ [cytosol] + Mn2+ [cytosol]

70. Nicotinic acid uptake (periplasm)
   Nicotinate [periplasm] => Nicotinate [cytosol]

71. NMN permease (periplasm)
   NMN [periplasm] => NMN [cytosol]
   Genes: pnuC

72. Phosphatidate transport via ABC system (n-C12:0, periplasm)
   ATP [cytosol] + H2O [cytosol] + 1,2-didodecanoyl-sn-glycerol 3-phosphate [cytosol] => ADP [cytosol] + H+ [cytosol] + Phosphate [cytosol] + 1,2-didodecanoyl-sn-glycerol 3-phosphate [periplasm]
   Genes: WP_015940073.1

73. Phosphatidate transport via ABC system (n-C14:0, periplasm)
   ATP [cytosol] + H2O [cytosol] + 1,2-ditetradecanoyl-sn-glycerol 3-phosphate [cytosol] => ADP [cytosol] + H+ [cytosol] + Phosphate [cytosol] + 1,2-ditetradecanoyl-sn-glycerol 3-phosphate [periplasm]
   Genes: WP_015940073.1

74. Phosphatidate transport via ABC system (n-C14:1, periplasm)
   ATP [cytosol] + H2O [cytosol] + 1,2-ditetradec-7-enoyl-sn-glycerol 3-phosphate [cytosol] => ADP [cytosol] + H+ [cytosol] + Phosphate [cytosol] + 1,2-ditetradec-7-enoyl-sn-glycerol 3-phosphate [periplasm]
   Genes: WP_015940073.1

75. Phosphatidate transport via ABC system (n-C16:0, periplasm)
   ATP [cytosol] + H2O [cytosol] + 1,2-dihexadecanoyl-sn-glycerol 3-phosphate [cytosol] => ADP [cytosol] + H+ [cytosol] + Phosphate [cytosol] + 1,2-dihexadecanoyl-sn-glycerol 3-phosphate [periplasm]
   Genes: WP_015940073.1

76. Phosphatidate transport via ABC system (n-C16:1, periplasm)
   ATP [cytosol] + H2O [cytosol] + 1,2-dihexadec-9-enoyl-sn-glycerol 3-phosphate [cytosol] => ADP [cytosol] + H+ [cytosol] + Phosphate [cytosol] + 1,2-dihexadec-9-enoyl-sn-glycerol 3-phosphate [periplasm]
   Genes: WP_015940073.1

77. Phosphatidate transport via ABC system (n-C18:0, periplasm)
   ATP [cytosol] + H2O [cytosol] + 1,2-dioctadecanoyl-sn-glycerol 3-phosphate [cytosol] => ADP [cytosol] + H+ [cytosol] + Phosphate [cytosol] + 1,2-dioctadecanoyl-sn-glycerol 3-phosphate [periplasm]
   Genes: WP_015940073.1

78. Phosphatidate transport via ABC system (n-C18:1, periplasm)
   ATP [cytosol] + H2O [cytosol] + 1,2-dioctadec-11-enoyl-sn-glycerol 3-phosphate [cytosol] => ADP [cytosol] + H+ [cytosol] + Phosphate [cytosol] + 1,2-dioctadec-11-enoyl-sn-glycerol 3-phosphate [periplasm]
   Genes: WP_015940073.1

79. Phosphatidylethanolamine transport via ABC system (n-C12:0, periplasm)
   ATP [cytosol] + H2O [cytosol] + Phosphatidylethanolamine (didodecanoyl, n-C12:0) [cytosol] => ADP [cytosol] + H+ [cytosol] + Phosphate [cytosol] + Phosphatidylethanolamine (didodecanoyl, n-C12:0) [periplasm]
   Genes: WP_015940073.1

80. Phosphatidylethanolamine transport via ABC system (n-C14:0, periplasm)
   ATP [cytosol] + H2O [cytosol] + Phosphatidylethanolamine (ditetradecanoyl, n-C14:0) [cytosol] => ADP [cytosol] + H+ [cytosol] + Phosphate [cytosol] + Phosphatidylethanolamine (ditetradecanoyl, n-C14:0) [periplasm]
   Genes: WP_015940073.1

81. Phosphatidylethanolamine transport via ABC system (n-C14:1, periplasm)
   ATP [cytosol] + H2O [cytosol] + Phosphatidylethanolamine (ditetradec-7-enoyl, n-C14:1) [cytosol] => ADP [cytosol] + H+ [cytosol] + Phosphate [cytosol] + Phosphatidylethanolamine (ditetradec-7-enoyl, n-C14:1) [periplasm]
   Genes: WP_015940073.1

82. Phosphatidylethanolamine transport via ABC system (n-C16:0, periplasm)
   ATP [cytosol] + H2O [cytosol] + Phosphatidylethanolamine (dihexadecanoyl, n-C16:0) [cytosol] => ADP [cytosol] + H+ [cytosol] + Phosphate [cytosol] + Phosphatidylethanolamine (dihexadecanoyl, n-C16:0) [periplasm]
   Genes: WP_015940073.1

83. Phosphatidylethanolamine transport via ABC system (n-C16:1, periplasm)
   ATP [cytosol] + H2O [cytosol] + Phosphatidylethanolamine (dihexadec-9enoyl, n-C16:1) [cytosol] => ADP [cytosol] + H+ [cytosol] + Phosphate [cytosol] + Phosphatidylethanolamine (dihexadec-9enoyl, n-C16:1) [periplasm]
   Genes: WP_015940073.1

84. Phosphatidylethanolamine transport via ABC system (n-C18:0, periplasm)
   ATP [cytosol] + H2O [cytosol] + Phosphatidylethanolamine (dioctadecanoyl, n-C18:0) [cytosol] => ADP [cytosol] + H+ [cytosol] + Phosphate [cytosol] + Phosphatidylethanolamine (dioctadecanoyl, n-C18:0) [periplasm]
   Genes: WP_015940073.1

85. Phosphatidylethanolamine transport via ABC system (n-C18:1, periplasm)
   ATP [cytosol] + H2O [cytosol] + Phosphatidylethanolamine (dioctadec-11-enoyl, n-C18:1) [cytosol] => ADP [cytosol] + H+ [cytosol] + Phosphate [cytosol] + Phosphatidylethanolamine (dioctadec-11-enoyl, n-C18:1) [periplasm]
   Genes: WP_015940073.1

86. Phosphatidylglycerol transport via ABC system (n-C12:0, periplasm)
   ATP [cytosol] + H2O [cytosol] + Phosphatidylglycerol (didodecanoyl, n-C12:0) [cytosol] => ADP [cytosol] + H+ [cytosol] + Phosphate [cytosol] + Phosphatidylglycerol (didodecanoyl, n-C12:0) [periplasm]
   Genes: WP_015940073.1

87. Phosphatidylglycerol transport via ABC system (n-C14:0, periplasm)
   ATP [cytosol] + H2O [cytosol] + Phosphatidylglycerol (ditetradecanoyl, n-C14:0) [cytosol] => ADP [cytosol] + H+ [cytosol] + Phosphate [cytosol] + Phosphatidylglycerol (ditetradecanoyl, n-C14:0) [periplasm]
   Genes: WP_015940073.1

88. Phosphatidylglycerol transport via ABC system (n-C14:1, periplasm)
   ATP [cytosol] + H2O [cytosol] + Phosphatidylglycerol (ditetradec-7-enoyl, n-C14:1) [cytosol] => ADP [cytosol] + H+ [cytosol] + Phosphate [cytosol] + Phosphatidylglycerol (ditetradec-7-enoyl, n-C14:1) [periplasm]
   Genes: WP_015940073.1

89. Phosphatidylglycerol transport via ABC system (n-C16:0, periplasm)
   ATP [cytosol] + H2O [cytosol] + Phosphatidylglycerol (dihexadecanoyl, n-C16:0) [cytosol] => ADP [cytosol] + H+ [cytosol] + Phosphate [cytosol] + Phosphatidylglycerol (dihexadecanoyl, n-C16:0) [periplasm]
   Genes: WP_015940073.1

90. Phosphatidylglycerol transport via ABC system (n-C16:1, periplasm)
   ATP [cytosol] + H2O [cytosol] + Phosphatidylglycerol (dihexadec-9-enoyl, n-C16:1) [cytosol] => ADP [cytosol] + H+ [cytosol] + Phosphate [cytosol] + Phosphatidylglycerol (dihexadec-9-enoyl, n-C16:1) [periplasm]
   Genes: WP_015940073.1

91. Phosphatidylglycerol transport via ABC system (n-C18:0, periplasm)
   ATP [cytosol] + H2O [cytosol] + Phosphatidylglycerol (dioctadecanoyl, n-C18:0) [cytosol] => ADP [cytosol] + H+ [cytosol] + Phosphate [cytosol] + Phosphatidylglycerol (dioctadecanoyl, n-C18:0) [periplasm]
   Genes: WP_015940073.1

92. Phosphatidylglycerol transport via ABC system (n-C18:1, periplasm)
   ATP [cytosol] + H2O [cytosol] + Phosphatidylglycerol (dioctadec-11-enoyl, n-C18:1) [cytosol] => ADP [cytosol] + H+ [cytosol] + Phosphate [cytosol] + Phosphatidylglycerol (dioctadec-11-enoyl, n-C18:1) [periplasm]
   Genes: WP_015940073.1

93. Phosphatidylglycerophosphate transport via ABC system (n-C12:0, periplasm)
   ATP [cytosol] + H2O [cytosol] + Phosphatidylglycerophosphate (didodecanoyl, n-C12:0) [cytosol] => ADP [cytosol] + H+ [cytosol] + Phosphate [cytosol] + Phosphatidylglycerophosphate (didodecanoyl, n-C12:0) [periplasm]
   Genes: WP_015940073.1

94. Phosphatidylglycerophosphate transport via ABC system (n-C14:0, periplasm)
   ATP [cytosol] + H2O [cytosol] + Phosphatidylglycerophosphate (ditetradecanoyl, n-C14:0) [cytosol] => ADP [cytosol] + H+ [cytosol] + Phosphate [cytosol] + Phosphatidylglycerophosphate (ditetradecanoyl, n-C14:0) [periplasm]
   Genes: WP_015940073.1

95. Phosphatidylglycerophosphate transport via ABC system (n-C14:1, periplasm)
   ATP [cytosol] + H2O [cytosol] + Phosphatidylglycerophosphate (ditetradec-7-enoyl, n-C14:1) [cytosol] => ADP [cytosol] + H+ [cytosol] + Phosphate [cytosol] + Phosphatidylglycerophosphate (ditetradec-7-enoyl, n-C14:1) [periplasm]
   Genes: WP_015940073.1

96. Phosphatidylglycerophosphate transport via ABC system (n-C16:0, periplasm)
   ATP [cytosol] + H2O [cytosol] + Phosphatidylglycerophosphate (dihexadecanoyl, n-C16:0) [cytosol] => ADP [cytosol] + H+ [cytosol] + Phosphate [cytosol] + Phosphatidylglycerophosphate (dihexadecanoyl, n-C16:0) [periplasm]
   Genes: WP_015940073.1

97. Phosphatidylglycerophosphate transport via ABC system (n-C16:1, periplasm)
   ATP [cytosol] + H2O [cytosol] + Phosphatidylglycerophosphate (dihexadec-9-enoyl, n-C16:1) [cytosol] => ADP [cytosol] + H+ [cytosol] + Phosphate [cytosol] + Phosphatidylglycerophosphate (dihexadec-9-enoyl, n-C16:1) [periplasm]
   Genes: WP_015940073.1

98. Phosphatidylglycerophosphate transport via ABC system (n-C18:0, periplasm)
   ATP [cytosol] + H2O [cytosol] + Phosphatidylglycerophosphate (dioctadecanoyl, n-C18:0) [cytosol] => ADP [cytosol] + H+ [cytosol] + Phosphate [cytosol] + Phosphatidylglycerophosphate (dioctadecanoyl, n-C18:0) [periplasm]
   Genes: WP_015940073.1

99. Phosphatidylglycerophosphate transport via ABC system (n-C18:1, periplasm)
   ATP [cytosol] + H2O [cytosol] + Phosphatidylglycerophosphate (dioctadec-11-enoyl, n-C18:1) [cytosol] => ADP [cytosol] + H+ [cytosol] + Phosphate [cytosol] + Phosphatidylglycerophosphate (dioctadec-11-enoyl, n-C18:1) [periplasm]
   Genes: WP_015940073.1

100. Protoheme transport via ABC system (periplasm), EC 3.6.3.41
   ATP [cytosol] + H2O [cytosol] + Protoheme [cytosol] => ADP [cytosol] + H+ [cytosol] + Phosphate [cytosol] + Protoheme [periplasm]
   Genes: (ccmB and J1G47_RS09755 and WP_015940075.1) or (yajC and WP_012621673.1 and WP_071610421.1) or (ccmB and ccmD and WP_005710526.1 and J1G47_RS09755 and WP_015940075.1)

101. Pantothenate sodium symporter (periplasm)
   Sodium [periplasm] + (R)-Pantothenate [periplasm] => Sodium [cytosol] + (R)-Pantothenate [cytosol]
   Genes: panF

102. Propanal transport via channel (periplasm)
   Propanal [cytosol] <=> Propanal [periplasm]

103. Na+/Propionate symporter (periplasm)
   Sodium [periplasm] + Propionate (n-C3:0) [periplasm] => Sodium [cytosol] + Propionate (n-C3:0) [cytosol]
   Genes: WP_005713424.1

104. 3-phenylpropionate transport via proton symport, reversible (periplasm)
   H+ [periplasm] + Phenylpropanoate [periplasm] <=> H+ [cytosol] + Phenylpropanoate [cytosol]
   Genes: WP_012621924.1

105. L-Prolinylglycine (Pro-Gly) transport via ABC system (periplasm)
   ATP [cytosol] + H2O [cytosol] + L-Prolinylglycine [periplasm] => ADP [cytosol] + H+ [cytosol] + Phosphate [cytosol] + L-Prolinylglycine [cytosol]
   Genes: (J1G47_RS08015 and WP_005712949.1 and dppD and J1G47_RS08010 and J1G47_RS08030) or (WP_005712949.1 and dppD and J1G47_RS02745 and J1G47_RS08010 and J1G47_RS08030)

106. Na+/Proline-L symporter (periplasm)
   Sodium [periplasm] + L-Proline [periplasm] => Sodium [cytosol] + L-Proline [cytosol]
   Genes: WP_005713424.1

107. Putrescine transport via ABC system (periplasm), EC 3.6.3.31
   ATP [cytosol] + H2O [cytosol] + Putrescine [periplasm] => ADP [cytosol] + H+ [cytosol] + Phosphate [cytosol] + Putrescine [cytosol]
   Genes: WP_010785778.1 or (potA and WP_012621545.1 and WP_012621919.1 and WP_012621920.1)

108. Putrescine/ornithine antiporter (periplasm)
   Ornithine [cytosol] + Putrescine [periplasm] <=> Putrescine [cytosol] + Ornithine [periplasm]

109. D-ribose transport via ABC system (periplasm), EC 3.6.3.17
   ATP [cytosol] + H2O [cytosol] + D-Ribose [periplasm] => ADP [cytosol] + H+ [cytosol] + Phosphate [cytosol] + D-Ribose [cytosol]
   Genes: rbsD and WP_015939858.1 and WP_015939859.1 and WP_015939860.1

110. Salmochelin S4 transport via ABC system periplasm
   ATP [cytosol] + H2O [cytosol] + Salmochelin-S4 [cytosol] => ADP [cytosol] + H+ [cytosol] + Phosphate [cytosol] + Salmochelin-S4 [periplasm]
   Genes: WP_080513236.1

111. L-serine via sodium symport (periplasm)
   Sodium [periplasm] + L-Serine [periplasm] => Sodium [cytosol] + L-Serine [cytosol]
   Genes: sstT

112. Spermidine transport via ABC system (periplasm), EC 3.6.3.31
   ATP [cytosol] + H2O [cytosol] + Spermidine [periplasm] => ADP [cytosol] + H+ [cytosol] + Phosphate [cytosol] + Spermidine [cytosol]
   Genes: potA and WP_012621545.1 and WP_012621919.1 and WP_012621920.1

113. D Tartrate facilitated transport periplasm
   D-tartrate [periplasm] <=> D-tartrate [cytosol]

114. D-tartrate transport via proton symport (3 H) (periplasm)
   3 H+ [periplasm] + D-tartrate [periplasm] => 3 H+ [cytosol] + D-tartrate [cytosol]
   Genes: WP_041603164.1

115. Thiamine transport via ABC system (periplasm)
   ATP [cytosol] + H2O [cytosol] + Thiamin [periplasm] => ADP [cytosol] + H+ [cytosol] + Phosphate [cytosol] + Thiamin [cytosol]
   Genes: thiB and thiP and WP_041603153.1

116. L-tryptophan reversible transport via proton symport (periplasm)
   H+ [periplasm] + L-Tryptophan [periplasm] <=> H+ [cytosol] + L-Tryptophan [cytosol]
   Genes: WP_015939788.1

117. L-tyrosine reversible transport via proton symport (periplasm)
   H+ [periplasm] + L-Tyrosine [periplasm] <=> H+ [cytosol] + L-Tyrosine [cytosol]
   Genes: J1G47_RS06715

118. Uridine transport in via proton symport (periplasm)
   H+ [periplasm] + Uridine [periplasm] <=> H+ [cytosol] + Uridine [cytosol]

119. L-xylulose transport in via proton symport (periplasm)
   H+ [periplasm] + L-Xylulose [periplasm] => H+ [cytosol] + L-Xylulose [cytosol]

120. L-arginine transport via ABC system (periplasm), EC 3.6.3.21
   ATP [cytosol] + H2O [cytosol] + L-Arginine [periplasm] => ADP [cytosol] + L-Arginine [cytosol] + H+ [cytosol] + Phosphate [cytosol]
   Genes: artP and J1G47_RS02040 and WP_010786263.1 and WP_010786264.1

121. L-arginine transport out via proton antiport (cytoplasm to periplasm)
   L-Arginine [cytosol] + H+ [periplasm] => H+ [cytosol] + L-Arginine [periplasm]
   Genes: WP_012621850.1

122. D-arabinose transport via proton symport (periplasm)
   H+ [periplasm] + D Arabinose [periplasm] => H+ [cytosol] + D Arabinose [cytosol]
   Genes: J1G47_RS11125

123. D-arabinose transport via proton antiport (periplasm)
   H+ [periplasm] + D Arabinose [cytosol] => H+ [cytosol] + D Arabinose [periplasm]
   Genes: WP_015939669.1

124. Formate transport via proton symport (uptake only, periplasm)
   Formate [periplasm] + H+ [periplasm] => Formate [cytosol] + H+ [cytosol]
   Genes: WP_012621581.1

125. Formate transport via diffusion (cytoplasm to periplasm)
   Formate [cytosol] => Formate [periplasm]
   Genes: WP_012621581.1

126. Glutathione export via ABC system (cytoplasm to periplasm)
   ATP [cytosol] + Reduced glutathione [cytosol] + H2O [cytosol] => ADP [cytosol] + H+ [cytosol] + Phosphate [cytosol] + Reduced glutathione [periplasm]
   Genes: WP_080513236.1 or (WP_012621621.1 and WP_012621622.1)

127. Reduced glutathione via ABC system (periplasm)
   ATP [cytosol] + H2O [cytosol] + Reduced glutathione [periplasm] => ADP [cytosol] + Reduced glutathione [cytosol] + H+ [cytosol] + Phosphate [cytosol]
   Genes: WP_015939560.1 and J1G47_RS01000 and J1G47_RS02295 and WP_049753214.1

128. Indole transport via proton symport, irreversible (periplasm)
   H+ [cytosol] + Indole [cytosol] => H+ [periplasm] + Indole [periplasm]
   Genes: WP_012621511.1 or (WP_012621510.1 and WP_012621511.1)

129. Indole transport via proton symport, reversible (periplasm)
   H+ [periplasm] + Indole [periplasm] <=> H+ [cytosol] + Indole [cytosol]
   Genes: WP_015939788.1

130. L-threonine efflux transport via proton antiport (periplasm)
   L-Threonine [cytosol] + H+ [periplasm] => H+ [cytosol] + L-Threonine [periplasm]
   Genes: WP_015940164.1

131. L-threonine  via sodium symport (periplasm)
   Sodium [periplasm] + L-Threonine [periplasm] => Sodium [cytosol] + L-Threonine [cytosol]
   Genes: sstT

Genes: J1G47_RS03695, crr, ptsH, WP_015939543.1, WP_041603148.1, WP_005713260.1, WP_005713262.1, J1G47_RS10730, WP_005712834.1, J1G47_RS08015, WP_005712949.1, dppD, J1G47_RS08010, J1G47_RS08030, J1G47_RS02745, artP, J1G47_RS02040, WP_010786263.1, WP_010786264.1, WP_012621850.1, WP_015940055.1, WP_041603164.1, WP_012621621.1, WP_012621622.1, J1G47_RS11125, WP_015939669.1, J1G47_RS07145, uhpT, WP_010787277.1, WP_012621581.1, WP_012621731.1, WP_012621732.1, mglC, J1G47_RS03420, WP_049753175.1, WP_080513269.1, WP_080513236.1, WP_015939560.1, J1G47_RS01000, J1G47_RS02295, WP_049753214.1, WP_012621511.1, WP_012621510.1, WP_015939788.1, WP_015939924.1, WP_015940073.1, malG, WP_010785746.1, WP_012621626.1, WP_012621628.1, WP_010786920.1, WP_012621735.1, WP_005712875.1, pnuC, ccmB, J1G47_RS09755, WP_015940075.1, yajC, WP_012621673.1, WP_071610421.1, ccmD, WP_005710526.1, panF, WP_005713424.1, WP_012621924.1, WP_010785778.1, potA, WP_012621545.1, WP_012621919.1, WP_012621920.1, rbsD, WP_015939858.1, WP_015939859.1, WP_015939860.1, sstT, thiB, thiP, WP_041603153.1, WP_015940164.1, J1G47_RS06715